MapMan bin: Protein modification > phosphorylation > TKL protein kinase superfamily > protein kinase (PERK)
Species: Avicennia marina
Database: MapMan bin assignment (PLAZA 5.0)
Identifier: 18.4.1.22
Parent bin: Protein modification > phosphorylation > TKL protein kinase superfamily

Genes assigned to this bin (11):
MSTRG.10621, MSTRG.13489, MSTRG.15276, MSTRG.16801, MSTRG.20089, MSTRG.22672, MSTRG.23830, MSTRG.26357, MSTRG.2755, MSTRG.7700, MSTRG.803
